Organism: Psychroserpens burtonensis. Proteins placed by automatic annotation (unreviewed entries).

Other members. Genes: ES692_08825 (A0A5C7BG92)

Pathway: staphyloxanthin biosynthesis (carotenoid biosynthesis) in Psychroserpens burtonensis.
